Organism: Leptospira ellinghausenii. Proteins placed by automatic annotation (unreviewed entries).

Member: glycine hydroxymethyltransferase (EC 2.1.2.1). Genes: glyA (LPTSP2_17590, A0A2P2DCV8)
  (6R)-5,10-methylene-5,6,7,8-tetrahydrofolate + glycine + H2O = (6S)-5,6,7,8-tetrahydrofolate + L-serine [RHEA:15481]
Member: methylenetetrahydrofolate reductase (NADH) (EC 1.5.1.54); methylenetetrahydrofolate reductase [NAD(P)H] (EC 1.5.1.20). Genes: metF (LPTSP2_29200, A0A2P2DG55)
  (6S)-5-methyl-5,6,7,8-tetrahydrofolate + NAD(+) = (6R)-5,10-methylene-5,6,7,8-tetrahydrofolate + NADH + H(+) [RHEA:19821]
Member: methenyltetrahydrofolate cyclohydrolase (EC 3.5.4.9); methylenetetrahydrofolate dehydrogenase (NADP(+)) (EC 1.5.1.5). Genes: folD (LPTSP2_12610, A0A2P2DBJ2)
  (6R)-5,10-methenyltetrahydrofolate + H2O = (6R)-10-formyltetrahydrofolate + H(+) [RHEA:23700]
  (6R)-5,10-methylene-5,6,7,8-tetrahydrofolate + NADP(+) = (6R)-5,10-methenyltetrahydrofolate + NADPH [RHEA:22812]
Other members. Genes: LPTSP2_33910 (A0A2P2DHK5)

Pathway: tetrahydrofolate interconversion (one-carbon metabolism) in Leptospira ellinghausenii.
